4-aminobutanoate degradation V in Hypericibacter adhaerens
Subsystem of Hypericibacter-adhaerens (paromita98/RECONSTRUCTION-OF-GENOME-SCALE-METABOLIC-MODEL), a genome-scale metabolic model of Hypericibacter adhaerens. It holds 10 reactions and 19 genes.

- 4-Hydroxybutyryl-CoA => H2O + 3-Butenoyl-CoA in the cytosol. 4-hydroxybutanoyl-CoA hydro-lyase (EC 4.2.1.120), no gene assigned.
- 4-Hydroxybutyryl-CoA => H2O + Crotonyl-CoA in the cytosol. 4-hydroxybutanoyl-CoA dehydratase (EC 4.2.1.120), no gene assigned.
- 2 NADH + Crotonyl-CoA + 2 Oxidizedferredoxin => 2 NAD + Butyryl-CoA + 2 Reducedferredoxin in the cytosol. Butyryl-CoA dehydrogenase (Etf complex) (EC 1.3.1.109), encoded by NZ_CP042582_1_129529_130617 or NZ_CP042582_1_2119957_2121102 or NZ_CP042582_1_2266398_2267495 or NZ_CP042582_1_2273796_2274941 or NZ_CP042582_1_2707195_2706050 or NZ_CP042582_1_290827_291939 or NZ_CP042582_1_3042904_3044058 or NZ_CP042582_1_3381616_3380483 or NZ_CP042582_1_3826903_3828033 or NZ_CP042582_1_5764172_5763045.
- Acetate + Butyryl-CoA <=> Acetyl-CoA + Butyrate in the cytosol. Butanoyl-CoA:acetate CoA-transferase (EC 2.8.3.8), no gene assigned.
- Acetate + Acetoacetyl-CoA <=> Acetyl-CoA + Acetoacetate in the cytosol. Acetoacetyl-CoA:acetate CoA-transferase (EC 2.8.3.8), no gene assigned.
- H+ + Acetyl-CoA + 3-Hydroxy-5-oxohexanoate <=> Acetate + 3-Hydroxy-5-oxohexanoyl-CoA in the cytosol. 3-hydroxy-5-oxohexanoyl-CoA:acetate CoA-transferase (EC 2.8.3.8), no gene assigned.
- Acetate + Acyl-CoA => H+ + Acetyl-CoA + Alkanate in the cytosol. Acyl-CoA:acetate CoA-transferase (EC 2.8.3.8), no gene assigned.
- Acetyl-CoA + Hexanoate <=> Acetate + Hexanoyl-CoA in the cytosol. Acetyl-CoA:hexanoate-CoA transferase (EC 2.8.3.8), no gene assigned.
- H2O + NAD + L-Glutamate <=> H+ + NH3 + NADH + 2-Oxoglutarate in the cytosol. L-Glutamate:NAD+ oxidoreductase (deaminating) (EC 1.4.1.2), encoded by NZ_CP042582_1_5703044_5707666.
- 2-Oxoglutarate + beta-Alanine <=> L-Glutamate + 3-Oxopropanoate in the cytosol. beta-alanine:2-oxoglutarate aminotransferase (EC 2.6.1.120), encoded by NZ_CP042582_1_1344889_1346136 or NZ_CP042582_1_1463447_1464676 or NZ_CP042582_1_2664959_2666338 or NZ_CP042582_1_3052807_3054156 or NZ_CP042582_1_3054209_3055579 or NZ_CP042582_1_4076895_4078169 or NZ_CP042582_1_4176599_4177957 or NZ_CP042582_1_4968118_4969377.

Genes: NZ_CP042582_1_5703044_5707666, NZ_CP042582_1_1344889_1346136, NZ_CP042582_1_1463447_1464676, NZ_CP042582_1_2664959_2666338, NZ_CP042582_1_3052807_3054156, NZ_CP042582_1_3054209_3055579, NZ_CP042582_1_4076895_4078169, NZ_CP042582_1_4176599_4177957, NZ_CP042582_1_4968118_4969377, NZ_CP042582_1_129529_130617, NZ_CP042582_1_2119957_2121102, NZ_CP042582_1_2266398_2267495, NZ_CP042582_1_2273796_2274941, NZ_CP042582_1_2707195_2706050, NZ_CP042582_1_290827_291939, NZ_CP042582_1_3042904_3044058, NZ_CP042582_1_3381616_3380483, NZ_CP042582_1_3826903_3828033, NZ_CP042582_1_5764172_5763045